Arginine biosynthesis in Halanaerobium hydrogeniformans sapolanicus

Genome GCF_000166415.1 (Clostridia); 9 of 12 orthologous groups present.

- ArgB, N-acetylglutamate kinase (COG0548; EC 2.7.2.8): HALSA_RS03845 (WP_013405301.1, 296 aa)
  N-acetyl-L-glutamate + ATP = N-acetyl-L-glutamyl 5-phosphate + ADP
- ArgC, N-acetyl-gamma-glutamylphosphate reductase (COG0002; EC 1.2.1.38): HALSA_RS03840 (WP_013405300.1, 355 aa)
  N-acetyl-L-glutamate 5-semialdehyde + phosphate + NADP(+) = N-acetyl-L-glutamyl 5-phosphate + NADPH + H(+)
- ArgD, Acetylornithine aminotransferase (COG4992; EC 2.6.1.11;EC 2.6.1.17): HALSA_RS03850 (WP_013405302.1, 397 aa), HALSA_RS06155 (WP_013405734.1, 372 aa)
  N(2)-acetyl-L-ornithine + 2-oxoglutarate = N-acetyl-L-glutamate 5-semialdehyde + L-glutamate; N-succinyl-(2S,6S)-2,6-diaminopimelate + 2-oxoglutarate = (S)-2-succinylamino-6-oxoheptanedioate + L-glutamate
- ArgE, Acetylornithine deacetylase (COG0624; EC 3.5.1.16): HALSA_RS01625 (WP_013404900.1, 413 aa), HALSA_RS06615 (WP_013405817.1, 464 aa), HALSA_RS10830 (WP_013406595.1, 412 aa)
  N(2)-acetyl-L-ornithine + H2O = L-ornithine + acetate
- CarA, Carbamoylphosphate synthase small subunit (COG0505; EC 6.3.5.5): HALSA_RS09010 (WP_013406263.1, 358 aa)
  hydrogencarbonate + L-glutamine + 2 ATP + H2O = carbamoyl phosphate + L-glutamate + 2 ADP + phosphate + 2 H(+)
- CarB, Carbamoylphosphate synthase large subunit (COG0458; EC 6.3.5.5): HALSA_RS01030 (WP_013404793.1, 1068 aa), HALSA_RS09005 (WP_013406262.1, 1072 aa)
  hydrogencarbonate + L-glutamine + 2 ATP + H2O = carbamoyl phosphate + L-glutamate + 2 ADP + phosphate + 2 H(+)
- ArgF, Ornithine carbamoyltransferase (COG0078; EC 2.1.3.3): HALSA_RS08665 (WP_013406200.1, 329 aa), HALSA_RS10825 (WP_013406594.1, 327 aa)
  carbamoyl phosphate + L-ornithine = L-citrulline + phosphate + H(+)
- ArgG, Argininosuccinate synthase (COG0137; EC 6.3.4.5): HALSA_RS03710 (WP_274377477.1, 402 aa)
  L-citrulline + L-aspartate + ATP = 2-(N(omega)-L-arginino)succinate + AMP + diphosphate + H(+)
- ArgH, Argininosuccinate lyase (COG0165; EC 4.3.2.1): HALSA_RS03715 (WP_013405276.1, 464 aa)
  2-(N(omega)-L-arginino)succinate = fumarate + L-arginine
Not found in this genome: ArgA (COG1246), ArgJ (COG1364), ArgD (COG0160)
